SRR22360817_bin.21 (ParkinsonLab/Chicken_microbiome): oleate beta-oxidation
Organism: Candidatus Gallimonas intestinavium
33 reactions and 1 gene.

reaction | equation | compartment | EC | gene rule | PMID
Butanoate:CoA ligase (AMP-forming) | ATP + CoA + Butyrate => H+ + AMP + PPi + Butyryl-CoA | cytosol | 6.2.1.2, 6.2.1.3 | k141_139672_25353_26813 | -
Palmitate:CoA ligase (AMP-forming) | ATP + CoA + Palmitate => H+ + AMP + PPi + Palmitoyl-CoA | cytosol | 6.2.1.2, 6.2.1.3 | k141_139672_25353_26813 | -
FACOAL140(ISO) | ATP + CoA + fa1 => AMP + PPi + fa1coa | cytosol | 6.2.1.2, 6.2.1.3 | k141_139672_25353_26813 | -
FACOAL150(anteiso) | ATP + CoA + fa4 => AMP + PPi + fa4coa | cytosol | 6.2.1.2, 6.2.1.3 | k141_139672_25353_26813 | -
FACOAL150(ISO) | ATP + CoA + fa3 => AMP + PPi + fa3coa | cytosol | 6.2.1.2, 6.2.1.3 | k141_139672_25353_26813 | -
FACOAL160(ISO) | ATP + CoA + fa6 => AMP + PPi + fa6coa | cytosol | 6.2.1.2, 6.2.1.3 | k141_139672_25353_26813 | -
FACOAL170(anteiso) | ATP + CoA + fa12 => AMP + PPi + fa12coa | cytosol | 6.2.1.2, 6.2.1.3 | k141_139672_25353_26813 | -
FACOAL170(ISO) | ATP + CoA + fa11 => AMP + PPi + fa11coa | cytosol | 6.2.1.2, 6.2.1.3 | k141_139672_25353_26813 | -
acyl-coenzyme A ligase | ATP + CoA + Myristic acid => H+ + AMP + PPi + Myristoyl-CoA | cytosol | 6.2.1.2, 6.2.1.3 | k141_139672_25353_26813 | -
fatty-acid-CoA ligase (decanoate transport via vectoral Co-A coupling) | ATP [cytosol] + CoA [cytosol] + H+ [extracellular space] + Decanoate [extracellular space] => 2 H+ [cytosol] + AMP [cytosol] + PPi [cytosol] + Decanoyl-CoA [cytosol] | several | 6.2.1.2, 6.2.1.3 | k141_139672_25353_26813 | -
fatty-acid-CoA ligase (dodecanoate transport via vectoral Co-A coupling) | ATP [cytosol] + CoA [cytosol] + H+ [extracellular space] + ddca [extracellular space] => 2 H+ [cytosol] + AMP [cytosol] + PPi [cytosol] + Lauroyl-CoA [cytosol] | several | 6.2.1.2, 6.2.1.3 | k141_139672_25353_26813 | -
fatty-acid-CoA ligase (tetradecanoate transport via vectoral Co-A coupling) | ATP [cytosol] + CoA [cytosol] + H+ [extracellular space] + Myristic acid [extracellular space] => 2 H+ [cytosol] + AMP [cytosol] + PPi [cytosol] + Myristoyl-CoA [cytosol] | several | 6.2.1.2, 6.2.1.3 | k141_139672_25353_26813 | -
fatty-acid-CoA ligase (tetradecenoate transport via vectoral Co-A coupling) | ATP [cytosol] + CoA [cytosol] + H+ [extracellular space] + tetradecenoate [extracellular space] => H+ [cytosol] + AMP [cytosol] + PPi [cytosol] + Tetradecenoyl-CoA [cytosol] | several | 6.2.1.2, 6.2.1.3 | k141_139672_25353_26813 | -
fatty-acid-CoA ligase (hexadecanoate transport via vectoral Co-A coupling) | ATP [cytosol] + CoA [cytosol] + H+ [extracellular space] + Palmitate [extracellular space] => 2 H+ [cytosol] + AMP [cytosol] + PPi [cytosol] + Palmitoyl-CoA [cytosol] | several | 6.2.1.2, 6.2.1.3 | k141_139672_25353_26813 | -
fatty-acid-CoA ligase (hexadecenoate transport via vectoral Co-A coupling) | ATP [cytosol] + CoA [cytosol] + H+ [extracellular space] + hexadecenoate [extracellular space] => H+ [cytosol] + AMP [cytosol] + PPi [cytosol] + Hexadecenoyl-CoA [cytosol] | several | 6.2.1.2, 6.2.1.3 | k141_139672_25353_26813 | -
fatty-acid-CoA ligase (octadecanoate transport via vectoral Co-A coupling) | ATP [cytosol] + CoA [cytosol] + H+ [extracellular space] + ocdca [extracellular space] => 2 H+ [cytosol] + AMP [cytosol] + PPi [cytosol] + strcoa [cytosol] | several | 6.2.1.2, 6.2.1.3 | k141_139672_25353_26813 | -
fatty-acid-CoA ligase (octadecenoate transport via vectoral Co-A coupling) | ATP [cytosol] + CoA [cytosol] + H+ [extracellular space] + octadecenoate [extracellular space] => H+ [cytosol] + AMP [cytosol] + PPi [cytosol] + Octadecenoyl-CoA [cytosol] | several | 6.2.1.2, 6.2.1.3 | k141_139672_25353_26813 | -
fatty-acid-CoA ligase (hexanoate transport via vectoral Co-A coupling) | ATP [cytosol] + CoA [cytosol] + H+ [extracellular space] + Hexanoate [extracellular space] => 2 H+ [cytosol] + AMP [cytosol] + PPi [cytosol] + Hexanoyl-CoA [cytosol] | several | 6.2.1.2, 6.2.1.3 | k141_139672_25353_26813 | -
fatty-acid-CoA ligase (octanoate transport via vectoral Co-A coupling) | ATP [cytosol] + CoA [cytosol] + H+ [extracellular space] + octanoate [extracellular space] => 2 H+ [cytosol] + AMP [cytosol] + PPi [cytosol] + Octanoyl-CoA [cytosol] | several | 6.2.1.2, 6.2.1.3 | k141_139672_25353_26813 | -
octanoyl-CoA ligase | ATP + CoA + octanoate => H+ + AMP + PPi + Octanoyl-CoA | cytosol | 6.2.1.2, 6.2.1.3 | k141_139672_25353_26813 | -
fatty-acid--CoA ligase (octadecynoate) | ATP + CoA + octadecynoate => AMP + PPi + Octadecynoyl-CoA | cytosol | 6.2.1.2, 6.2.1.3 | k141_139672_25353_26813 | -
acyl-coenzyme A ligase | ATP + CoA + ocdca => H+ + AMP + PPi + strcoa | cytosol | 6.2.1.2, 6.2.1.3 | k141_139672_25353_26813 | -
acyl-coenzyme A ligase | ATP + CoA + ddca => H+ + AMP + PPi + Lauroyl-CoA | cytosol | 6.2.1.2, 6.2.1.3 | k141_139672_25353_26813 | -
fatty-acid--CoA ligase (decanoate), peroxisomal | ATP + CoA + Decanoate => H+ + AMP + PPi + Decanoyl-CoA | cytosol | 6.2.1.2, 6.2.1.3 | k141_139672_25353_26813 | -
fatty-acid--CoA ligase (Iso-C16:1) | ATP + CoA + Fatty acid (Iso-C16:1) <=> H+ + AMP + PPi + Iso-C16:1 CoA | cytosol | 6.2.1.2, 6.2.1.3 | k141_139672_25353_26813 | -
fatty-acid--CoA ligase (anteiso-C17:1) | ATP + CoA + Fatty acid (Anteiso-C17:1) <=> H+ + AMP + PPi + Anteiso-C17:1 CoA | cytosol | 6.2.1.2, 6.2.1.3 | k141_139672_25353_26813 | -
fatty-acid--CoA ligase (Iso-C17:1) | ATP + CoA + Fatty acid (Iso-C17:1) <=> H+ + AMP + PPi + Iso-C17:1 CoA | cytosol | 6.2.1.2, 6.2.1.3 | k141_139672_25353_26813 | -
fatty-acid--CoA ligase (Iso-C14:0) | ATP + CoA + fa1 => AMP + PPi + Iso-C14:0 CoA | cytosol | 6.2.1.2, 6.2.1.3 | k141_139672_25353_26813 | -
fatty-acid--CoA ligase (anteiso-C15:0) | ATP + CoA + fa4 => AMP + PPi + Anteiso-C15:0 CoA | cytosol | 6.2.1.2, 6.2.1.3 | k141_139672_25353_26813 | -
fatty-acid--CoA ligase (Iso-C15:0) | ATP + CoA + fa3 => AMP + PPi + Iso-C15:0 CoA | cytosol | 6.2.1.2, 6.2.1.3 | k141_139672_25353_26813 | -
fatty-acid--CoA ligase (Iso-C16:0) | ATP + CoA + fa6 => AMP + PPi + Iso-C16:0 CoA | cytosol | 6.2.1.2, 6.2.1.3 | k141_139672_25353_26813 | -
fatty-acid--CoA ligase (Iso-C17:0) | ATP + CoA + fa11 => AMP + PPi + Iso-C17:0 CoA | cytosol | 6.2.1.2, 6.2.1.3 | k141_139672_25353_26813 | -
acyl coa transferase (c18:1(c9)) | ATP + CoA + Oleate => H+ + AMP + PPi + cis-octadec-9-enoyl-coa | cytosol | 6.2.1.2, 6.2.1.3 | k141_139672_25353_26813 | -